Organism: Sphingobium vermicomposti. Proteins placed by automatic annotation (unreviewed entries).

Member: UDP-glucose 4-epimerase (EC 5.1.3.2). Genes: FHS54_001772 (A0A846MH69)
  UDP-alpha-D-glucose = UDP-alpha-D-galactose [RHEA:22168]

Pathway: galactose metabolism (carbohydrate metabolism) in Sphingobium vermicomposti.
